Organism: Homo sapiens
Evidence: text mining, prediction, high-throughput screens or automatic expansion of pathway diagrams; not curated as such by hand

Text-mined or predicted regulation:
1. Transcription factors without a cited paper, each regulates transcription of [this gene product]: CEBPA, CTCF, E2F1, EGR1, FOXA1, FOXP1, HNF4A, SOX2, TFAP2C [PAZAR, DoRothEA confidence D]; CTBP2, SUZ12, TCF12 [ENCODE-proximal]

Intercellular roles and location: intracellular

Target: VAX2
Identifier: Q9UIW0
Protein name: Ventral anterior homeobox 2